MapMan bin: DNA damage response > nucleotide excision repair (NER) > XPF-ERCC1 DNA repair endonuclease complex > scaffolding component ERCC1
Species: Manihot esculenta
Database: MapMan bin assignment (MapMan store resource 540)
Identifier: 14.6.4.2
Parent bin: DNA damage response > nucleotide excision repair (NER) > XPF-ERCC1 DNA repair endonuclease complex

Genes assigned to this bin (1):
- LOC110623569 (DNA excision repair protein ERCC-1)
